Pathway: RNA degradation - Paenibacillus algicola
KEGG pathway palo03018
Organism: Paenibacillus algicola (Prokaryotes > Bacteria > Bacilli > Paenibacillus)
Genes are placed on KEGG's reference pathway by orthology. The organism may not use every step.
Class: Genetic Information Processing > Folding, sorting and degradation

The correct processing, quality control and turnover of cellular RNA molecules are critical to many aspects in the expression of genetic information. In eukaryotes, two major pathways of mRNA decay exist and both pathways are initiated by poly(A) shortening of the mRNA. In the 5' to 3' pathway, this is followed by decapping which then permits the 5' to 3' exonucleolytic degradation of transcripts. In the 3' to 5' pathway, the exosome, a large multisubunit complex, plays a key role. The exosome exists in archaeal cells, too. In bacteria, endoribonuclease E, a key enzyme involved in RNA decay and processing, organizes a protein complex called degradosome. RNase E or R interacts with the phosphate-dependent exoribonuclease polynucleotide phosphorylase, DEAD-box helicases, and additional factors in the RNA-degrading complex.

[Genes]
* E6C60_0199: enolase [K01689; EC 4.2.1.11]
* E6C60_2457: polyribonucleotide nucleotidyltransferase [K00962; EC 2.7.7.8]
* E6C60_0277: ribonuclease R [K12573; EC 3.1.13.1]
* E6C60_2769: DEAD/DEAH box helicase domain protein [K05592; EC 5.6.2.7]
* E6C60_3951: DEAD/DEAH box helicase domain protein [K05592; EC 5.6.2.7]
* E6C60_4125: ATP-dependent RNA helicase [K05592; EC 5.6.2.7]
* E6C60_3222: ATP-dependent DNA helicase RecQ [K03654; EC 5.6.2.4]
* E6C60_3653: helicase domain-containing protein [K03654; EC 5.6.2.4]
* E6C60_0128: transcription termination factor Rho [K03628]
* E6C60_2426: metal dependent phosphohydrolase [K18682; EC 3.1.-.-]
* E6C60_2448: RNA-metabolising metallo-beta-lactamase [K12574; EC 3.1.-.-]
* E6C60_3589: beta-lactamase domain protein [K12574; EC 3.1.-.-]
* E6C60_2776: 6-phosphofructokinase [K00850; EC 2.7.1.11]
* E6C60_1443: chaperone protein DnaK [K04043]
* E6C60_3323: chaperonin GroEL [K04077; EC 5.6.1.7]
* E6C60_1973: RNA chaperone Hfq [K03666]
* E6C60_2186: polyphosphate kinase [K00937; EC 2.7.4.1]
